Organism: Adlercreutzia mucosicola. Proteins placed by automatic annotation (unreviewed entries).

Member: molybdopterin molybdotransferase (EC 2.10.1.1). Genes: GKZ27_03200 (A0A6N8JKT9)
  adenylyl-molybdopterin + molybdate = Mo-molybdopterin + AMP + H(+) [RHEA:35047]
Member: GTP 3',8-cyclase (EC 4.1.99.22). Genes: moaA (GKZ27_11275, A0A6N8JQX4)
  GTP + AH2 + S-adenosyl-L-methionine = (8S)-3',8-cyclo-7,8-dihydroguanosine 5'-triphosphate + 5'-deoxyadenosine + L-methionine + A + H(+) [RHEA:49576]
Member: cyclic pyranopterin monophosphate synthase (EC 4.6.1.17). Genes: moaC (GKZ27_11280, A0A6N8JPW7)
  (8S)-3',8-cyclo-7,8-dihydroguanosine 5'-triphosphate = cyclic pyranopterin phosphate + diphosphate [RHEA:49580]

Pathway: molybdopterin biosynthesis (cofactor biosynthesis) in Adlercreutzia mucosicola.
